Organism: Arabidopsis lyrata
Source: AlyrataCyc enzyme list, placed on PMN pathways by enzyme name (computationally predicted pathway/genome database)

Reactions in order:
1. D-ribulose 5-phosphate => aldehydo-D-arabinose 5-phosphate (EC 5.3.1.13)
   enzyme: D-arabinose 5-phosphate isomerase, encoded by AL5G35770
2. aldehydo-D-arabinose 5-phosphate <=> D-arabinofuranose 5-phosphate (spontaneous)
3. D-arabinofuranose 5-phosphate + H2O + phosphoenolpyruvate => 3-deoxy-D-manno-octulosonate 8-phosphate + phosphate (EC 2.5.1.55)
   enzyme: 3-deoxy-D-manno-octulosonate 8-phosphate synthase, encoded by AL2G40110, AL1G28460
4. 3-deoxy-D-manno-octulosonate 8-phosphate + H2O => 3-deoxy-α-D-manno-2-octulosonate + phosphate (EC 3.1.3.45)
   no enzyme is linked to this step in the database
5. 3-deoxy-α-D-manno-2-octulosonate + CTP => CMP-3-deoxy-β-D-manno-octulosonate + diphosphate (EC 2.7.7.38)
   enzyme: 3-deoxy-manno-octulosonate cytidylyltransferase, encoded by AL1G61340

Genes (4): AL5G35770, AL2G40110, AL1G28460, AL1G61340

This is the pathway CMP-3-deoxy-D-manno-octulosonate biosynthesis

Identifier: PWY-1269
Synonyms: CMP-Kdo biosynthesis I
Pathway class: CMP-3-deoxy-D-manno-octulosonate Biosynthesis
Linked pathways: CMP-3-deoxy-β-D-manno-octulosonate -> Kdo transfer to lipid IVA I
Evidence in the reference record: experimental

Summary (from the reference record of this pathway):
This pathway is almost identical to CMP-KDO biosynthesis II (from D-arabinose 5-phosphate), were it not for the first step (D-arabinose 5-phosphate ← D-ribulose 5-phosphate) which has not been shown to exist in plants yet. The existence of a potential arabinose 5-phosphate isomerase has however been postulated, and a gene sharing sequence homology with the E. coli gene (kdsD) encoding this enzyme has been brought forward [PMID 15070398].
